A KEGG organism pathway
Organism: Klebsiella africana (Prokaryotes > Bacteria > Enterobacteria > Klebsiella)
Derived from the reference map by orthology, which does not show that the pathway is active here.

[Reactions]
- UDP-N-acetyl-alpha-D-glucosamine => UDP-N-acetyl-3-(1-carboxyvinyl)-D-glucosamine. Phosphoenolpyruvate + UDP-N-acetyl-alpha-D-glucosamine <=> UDP-N-acetyl-3-(1-carboxyvinyl)-D-glucosamine + Orthophosphate (R00660, EC 2.5.1.7). Catalysed by UDP-N-acetylglucosamine 1-carboxyvinyltransferase: murA (LGL98_02645).
- UDP-N-acetyl-3-(1-carboxyvinyl)-D-glucosamine => UDP-N-acetylmuramate. UDP-N-acetylmuramate + NAD+ <=> UDP-N-acetyl-3-(1-carboxyvinyl)-D-glucosamine + NADH + H+ (R03191, EC 1.3.1.98). Catalysed by UDP-N-acetylmuramate dehydrogenase: murB (LGL98_23915).
- UDP-N-acetylmuramate => UDP-N-acetylmuramoyl-L-alanine. ATP + UDP-N-acetylmuramate + L-Alanine <=> ADP + Orthophosphate + UDP-N-acetylmuramoyl-L-alanine (R03193, EC 6.3.2.8). Catalysed by UDP-N-acetylmuramate--alanine ligase: murC (LGL98_20960).
- UDP-N-acetylmuramoyl-L-alanine => UDP-N-acetylmuramoyl-L-alanyl-D-glutamate. ATP + UDP-N-acetylmuramoyl-L-alanine + D-Glutamate <=> ADP + Orthophosphate + UDP-N-acetylmuramoyl-L-alanyl-D-glutamate (R02783, EC 6.3.2.9). Catalysed by UDP-N-acetylmuramoylalanine--D-glutamate ligase: murD (LGL98_20975).
- UDP-N-acetylmuramoyl-L-alanyl-gamma-D-glutamyl-L-lysine + D-Alanyl-D-alanine => UDPMurNAc(oyl-L-Ala-D-gamma-Glu-L-Lys-D-Ala-D-Ala). ATP + UDP-N-acetylmuramoyl-L-alanyl-gamma-D-glutamyl-L-lysine + D-Alanyl-D-alanine <=> ADP + Orthophosphate + UDPMurNAc(oyl-L-Ala-D-gamma-Glu-L-Lys-D-Ala-D-Ala) (R04573, EC 6.3.2.10). Catalysed by UDP-N-acetylmuramoyl-tripeptide--D-alanyl-D-alanine ligase: murF (LGL98_20985).
- UDPMurNAc(oyl-L-Ala-D-gamma-Glu-L-Lys-D-Ala-D-Ala) + di-trans,poly-cis-Undecaprenyl phosphate => MurAc(oyl-L-Ala-D-gamma-Glu-L-Lys-D-Ala-D-Ala)-diphospho-undecaprenol. UDPMurNAc(oyl-L-Ala-D-gamma-Glu-L-Lys-D-Ala-D-Ala) + di-trans,poly-cis-Undecaprenyl phosphate <=> UMP + MurAc(oyl-L-Ala-D-gamma-Glu-L-Lys-D-Ala-D-Ala)-diphospho-undecaprenol (R05629, EC 2.7.8.13). Catalysed by phospho-N-acetylmuramoyl-pentapeptide-transferase: mraY (LGL98_20980).
- MurAc(oyl-L-Ala-D-gamma-Glu-L-Lys-D-Ala-D-Ala)-diphospho-undecaprenol => Undecaprenyl-diphospho-N-acetylmuramoyl-(N-acetylglucosamine)-L-alanyl-gamma-D-glutamyl-L-lysyl-D-alanyl-D-alanine. MurAc(oyl-L-Ala-D-gamma-Glu-L-Lys-D-Ala-D-Ala)-diphospho-undecaprenol + UDP-N-acetyl-alpha-D-glucosamine <=> Undecaprenyl-diphospho-N-acetylmuramoyl-(N-acetylglucosamine)-L-alanyl-gamma-D-glutamyl-L-lysyl-D-alanyl-D-alanine + UDP (R05662, EC 2.4.1.227). Catalysed by UDP-N-acetylglucosamine--N-acetylmuramyl-(pentapeptide) pyrophosphoryl-undecaprenol N-acetylglucosamine transferase: murG (LGL98_20965).
- UDP-N-acetylmuramoyl-L-alanyl-D-glutamate => UDP-N-acetylmuramoyl-L-alanyl-gamma-D-glutamyl-meso-2,6-diaminopimelate. ATP + UDP-N-acetylmuramoyl-L-alanyl-D-glutamate + meso-2,6-Diaminoheptanedioate <=> ADP + Orthophosphate + UDP-N-acetylmuramoyl-L-alanyl-gamma-D-glutamyl-meso-2,6-diaminopimelate (R02788, EC 6.3.2.13). Catalysed by UDP-N-acetylmuramoyl-L-alanyl-D-glutamate--2,6-diaminopimelate ligase: murE (LGL98_20990).
- UDP-N-acetylmuramoyl-L-alanyl-gamma-D-glutamyl-meso-2,6-diaminopimelate + D-Alanyl-D-alanine => UDP-N-acetylmuramoyl-L-alanyl-D-glutamyl-6-carboxy-L-lysyl-D-alanyl-D-alanine. ATP + UDP-N-acetylmuramoyl-L-alanyl-gamma-D-glutamyl-meso-2,6-diaminopimelate + D-Alanyl-D-alanine <=> ADP + Orthophosphate + UDP-N-acetylmuramoyl-L-alanyl-D-glutamyl-6-carboxy-L-lysyl-D-alanyl-D-alanine (R04617, EC 6.3.2.10). Catalysed by UDP-N-acetylmuramoyl-tripeptide--D-alanyl-D-alanine ligase: murF.
- UDP-N-acetylmuramoyl-L-alanyl-D-glutamyl-6-carboxy-L-lysyl-D-alanyl-D-alanine + di-trans,poly-cis-Undecaprenyl phosphate => Undecaprenyl-diphospho-N-acetylmuramoyl-L-alanyl-D-glutamyl-meso-2,6-diaminopimeloyl-D-alanyl-D-alanine. UDP-N-acetylmuramoyl-L-alanyl-D-glutamyl-6-carboxy-L-lysyl-D-alanyl-D-alanine + di-trans,poly-cis-Undecaprenyl phosphate <=> UMP + Undecaprenyl-diphospho-N-acetylmuramoyl-L-alanyl-D-glutamyl-meso-2,6-diaminopimeloyl-D-alanyl-D-alanine (R05630, EC 2.7.8.13). Catalysed by phospho-N-acetylmuramoyl-pentapeptide-transferase: mraY.
- Undecaprenyl-diphospho-N-acetylmuramoyl-L-alanyl-D-glutamyl-meso-2,6-diaminopimeloyl-D-alanyl-D-alanine => Undecaprenyl-diphospho-N-acetylmuramoyl-(N-acetylglucosamine)-L-alanyl-D-glutamyl-meso-2,6-diaminopimeloyl-D-alanyl-D-alanine. Undecaprenyl-diphospho-N-acetylmuramoyl-L-alanyl-D-glutamyl-meso-2,6-diaminopimeloyl-D-alanyl-D-alanine + UDP-N-acetyl-alpha-D-glucosamine <=> Undecaprenyl-diphospho-N-acetylmuramoyl-(N-acetylglucosamine)-L-alanyl-D-glutamyl-meso-2,6-diaminopimeloyl-D-alanyl-D-alanine + UDP (R05032, EC 2.4.1.227). Catalysed by UDP-N-acetylglucosamine--N-acetylmuramyl-(pentapeptide) pyrophosphoryl-undecaprenol N-acetylglucosamine transferase: murG.
- UDP-N-acetyl-3-(1-carboxyvinyl)-D-glucosamine => UDP-N-acetylmuramate. UDP-N-acetylmuramate + NADP+ <=> UDP-N-acetyl-3-(1-carboxyvinyl)-D-glucosamine + NADPH + H+ (R03192, EC 1.3.1.98). Catalysed by UDP-N-acetylmuramate dehydrogenase: murB.
- D-Alanine <=> D-Alanyl-D-alanine. ATP + 2 D-Alanine <=> ADP + Orthophosphate + D-Alanyl-D-alanine (R01150, EC 6.3.2.4). Catalysed by D-alanine-D-alanine ligase: ddlA (LGL98_19745), LGL98_20955.
- trans,trans-Farnesyl diphosphate => di-trans,poly-cis-Undecaprenyl diphosphate. trans,trans-Farnesyl diphosphate + 8 Isopentenyl diphosphate <=> di-trans,poly-cis-Undecaprenyl diphosphate + 8 Diphosphate (R06447, EC 2.5.1.31). Catalysed by undecaprenyl diphosphate synthase: ispU (LGL98_20480).
- di-trans,poly-cis-Undecaprenyl diphosphate => di-trans,poly-cis-Undecaprenyl phosphate. di-trans,poly-cis-Undecaprenyl diphosphate + H2O <=> di-trans,poly-cis-Undecaprenyl phosphate + Orthophosphate (R05627, EC 3.6.1.27). Catalysed by undecaprenyl-diphosphatase: bacA (LGL98_03400); undecaprenyl-diphosphatase: LGL98_05780, ybjG (LGL98_16915).

[Other genes on the map]
- ftsI (LGL98_09230): peptidoglycan glycosyltransferase FtsI [K03587; EC 3.4.16.4]
- LGL98_20995: peptidoglycan glycosyltransferase FtsI [K03587; EC 3.4.16.4]
- ftsW (LGL98_20970): cell division protein FtsW [K03588; EC 2.4.99.28]
- mtgA (LGL98_02555): monofunctional biosynthetic peptidoglycan transglycosylase [K03814; EC 2.4.99.28]
- mrcB (LGL98_20595): bifunctional glycosyl transferase/transpeptidase [K05365; EC 2.4.99.28, 3.4.16.4]
- mrcA (LGL98_01780): peptidoglycan glycosyltransferase/peptidoglycan DD-transpeptidase MrcA [K05366; EC 2.4.99.28, 3.4.16.4]
- pbpC (LGL98_06410): peptidoglycan glycosyltransferase PbpC [K05367; EC 2.4.99.28]
- mrdA (LGL98_11950): penicillin-binding protein 2 [K05515; EC 3.4.16.4]
- mrdA (LGL98_17960): peptidoglycan DD-transpeptidase MrdA [K05515; EC 3.4.16.4]
- mrdB (LGL98_17965): peptidoglycan glycosyltransferase [K05837; EC 2.4.99.28]
- dacD (LGL98_08415): serine-type D-Ala-D-Ala carboxypeptidase DacD [K07258; EC 3.4.16.4]
- dacC (LGL98_16925): serine-type D-Ala-D-Ala carboxypeptidase [K07258; EC 3.4.16.4]
- dacA (LGL98_17975): D-alanyl-D-alanine carboxypeptidase DacA [K07258; EC 3.4.16.4]
- dacB (LGL98_02680): serine-type D-Ala-D-Ala carboxypeptidase [K07259; EC 3.4.16.4, 3.4.21.-]

This pathway is Peptidoglycan biosynthesis - Klebsiella africana.
KEGG pathway kar00550
Class: Metabolism > Glycan biosynthesis and metabolism
